One subsystem of EMBL GEMs Nocardia speluncae NBRC 108251, a genome-scale metabolic model of Nocardia speluncae NBRC 108251: 11 reactions and 15 genes.
The model file names no subsystems; reactions are grouped by the subsystem or pathway that their identifiers have in BiGG, VMH, KEGG or MetaCyc, so a group may be only a fragment of its pathway.

reaction | equation | compartment | EC | gene rule | PMID
Allantoate amidinohydrolase  reversible | Allantoate + H2O <-> (-)-Ureidoglycolate + Urea | cytosol | 3.5.3.4 | - | -
Phosphoribosylpyrophosphate synthetase | ATP + Alpha-D-Ribose 5-phosphate <-> AMP + H+ + 5-Phospho-alpha-D-ribose 1-diphosphate | cytosol | 2.7.6.1 | WP_068042913.1 | -
ATP phosphoribosyltransferase | ATP + 5-Phospho-alpha-D-ribose 1-diphosphate -> Diphosphate + 1-(5-Phosphoribosyl)-ATP | cytosol | 2.4.2.17 | WP_068036886.1 | -
Phosphoribosyl-ATP pyrophosphatase | H2O + 1-(5-Phosphoribosyl)-ATP -> H+ + Diphosphate + 1-(5-Phosphoribosyl)-AMP | cytosol | 3.6.1.31 | WP_030521337.1 | -
Phosphoribosyl-AMP cyclohydrolase | H2O + 1-(5-Phosphoribosyl)-AMP -> 1-(5-Phosphoribosyl)-5-[(5-phosphoribosylamino)methylideneamino]imidazole-4-carboxamide | cytosol | 3.5.4.19 | WP_068038566.1 | -
1-(5-phosphoribosyl)-5-[(5-phosphoribosylamino)methylideneamino)imidazole-4-carboxamide isomerase | 1-(5-Phosphoribosyl)-5-[(5-phosphoribosylamino)methylideneamino]imidazole-4-carboxamide <-> 5-[(5-phospho-1-deoxyribulos-1-ylamino)methylideneamino]-1-(5-phosphoribosyl)imidazole-4-carboxamide | cytosol | 5.3.1.16 | WP_068038572.1 | -
Imidazole-glycerol-3-phosphate synthase | L-Glutamine + 5-[(5-phospho-1-deoxyribulos-1-ylamino)methylideneamino]-1-(5-phosphoribosyl)imidazole-4-carboxamide -> 5-Amino-1-(5-Phospho-D-ribosyl)imidazole-4-carboxamide + D-erythro-1-(Imidazol-4-yl)glycerol 3-phosphate + L-Glutamate + H+ | cytosol | 4.1.3.- | WP_068038569.1 | -
Imidazoleglycerol-phosphate dehydratase | D-erythro-1-(Imidazol-4-yl)glycerol 3-phosphate -> H2O + 3-(Imidazol-4-yl)-2-oxopropyl phosphate | cytosol | 4.2.1.19 | WP_068038842.1 | -
Histidinol-phosphate transaminase | L-Glutamate + 3-(Imidazol-4-yl)-2-oxopropyl phosphate -> 2-Oxoglutarate + L-Histidinol phosphate | cytosol | 2.6.1.9 | WP_068038839.1 or WP_068039374.1 or WP_068044010.1 or WP_068045153.1 | -
Histidinol-phosphatase | H2O + L-Histidinol phosphate -> L-Histidinol + Phosphate | cytosol | 3.1.3.15 | WP_068050245.1 | -
Histidinol dehydrogenase | H2O + L-Histidinol + 2 NAD+ -> 3 H+ + L-Histidine + 2 NADH | cytosol | 1.1.1.23 | WP_068036930.1 or WP_068038003.1 or WP_068038578.1 | -

Genes: WP_068036886.1, WP_068036930.1, WP_068038003.1, WP_068038578.1, WP_068050245.1, WP_068038839.1, WP_068039374.1, WP_068044010.1, WP_068045153.1, WP_068038569.1, WP_068038842.1, WP_068038566.1, WP_030521337.1, WP_068038572.1, WP_068042913.1

Subsystem: Histidine metabolism